Organism: Tistrella mobilis KA081020-065. Proteins placed by automatic annotation (unreviewed entries).

Member: thymidylate synthase (FAD) (EC 2.1.1.148). Genes: thyX (TMO_2448, I3TNE8)
  dUMP + (6R)-5,10-methylene-5,6,7,8-tetrahydrofolate + NADPH + H(+) = dTMP + (6S)-5,6,7,8-tetrahydrofolate + NADP(+) [RHEA:29043]

Pathway: dTTP biosynthesis (pyrimidine metabolism) in Tistrella mobilis KA081020-065.
